neurosporene biosynthesis

Organism: Arabidopsis thaliana
Source: AraCyc 15.0
This pathway was predicted computationally in this organism.

Reaction steps:
1. 2 geranylgeranyl diphosphate => prephytoene diphosphate + diphosphate (EC 2.5.1.32; 2.5.1.32-RXN)
   enzyme: prephytoene synthase, encoded by PSY (AT5G17230.3); evidence: experimental, PMID 9351247
2. prephytoene diphosphate => 15-cis-phytoene + diphosphate (EC 2.5.1.32; RXNARA-8002)
   enzyme: phytoene synthase, encoded by PSY (AT5G17230.3); evidence: experimental, PMID 9351247
3. 15-cis-phytoene + an oxidized electron acceptor => all-trans phytofluene + a reduced electron acceptor (EC 1.14.99.-; RXN-8023)
   enzyme: phytoene desaturase, encoded by PDS (AT4G14210.1); evidence: experimental, PMID 9914519
4. all-trans phytofluene + an oxidized electron acceptor => all-trans-ζ-carotene + a reduced electron acceptor (EC 1.14.99.-; RXN-8024)
   enzyme: phytoene desaturase, encoded by PDS (AT4G14210.1); evidence: experimental, PMID 9914519
5. all-trans-ζ-carotene + an oxidized electron acceptor => all-trans neurosporene + a reduced electron acceptor (EC 1.14.99.30; RXN-8022)
   enzyme: ζ-carotene desaturase, encoded by ZDS (AT3G04870.1); evidence: experimental, PMID 9914519

Genes (3): PSY, PDS3, ZDS

Identifier: PWY-6287
Pathway class: C40 Carotenoid Biosynthesis
Linked pathways: all-trans neurosporene -> trans-lycopene biosynthesis II (plants); geranylgeranyl diphosphate -> geranylgeranyl diphosphate biosynthesis
Evidence: computational

Summary:
Supporting evidence for this pathway in Arabidopsis thaliana col: Enzyme(s) that catalyzes one or more of the key reactions in this pathway were predicted in Arabidopsis thaliana col. 

Summary from MetaCyc:

General Background

Carotenoids with cyclic ends are integral constituents of plants, algae and cyanobacteria photosynthetic reaction centers. Animals, including humans, cannot synthesize carotenoids, although they are an essential source of retinoids and vitamin A. These isoprenoids pigments are lipid-soluble and are involved in a variety of functions including: protection against photooxidative stress through energy-dissipation of excess light absorbed by the antenna pigments; light-harvest for photosynthesis; the prominent lutein, as well as zeaxanthin, are involved in the reduction of cataract and macular degeneration; others are exploited as coloring agents in flowers and fruits to attract pollinators (and in industry as food colorant) and agents of seed dispersal; finally they are precursors for the plant growth hormone abscisic acid and vitamin A (for a succinct review of the applications of carotenoids, see [PMID 15012246]).

Carotenoids are C40 isoprenoids which consist of eight isoprene units and can be divided in two major groups: carotene and xanthophylls. Carotenes are linear or cyclized hydrocarbons such as lycopene, α-carotene and β-carotene. Xanthophylls are oxygenated derivatives (epoxy, keto or hydroxyl groups) of carotenes; for example: lutein, zeaxanthin. The carotenoid composition varies from species to species; the concentration and composition of xanthophylls are affected by light intensity and the accumulation of specific carotenoids in fruit and flower chromoplasts is a highly, developmentally regulated process [PMID 12232210, 8485401]. Important carotenoids variations are observed during fruit ripening (for review, see [PMID 10205893]). Higher plant chloroplasts typically accumulate lutein, β-carotene, violaxanthin and neoxanthin in the thylakoid membrane-bound photosystems [PMID 1885603]. β-Carotene is generally found in the reaction center where it plays a critical photoprotective role by quenching triplet chlorophyll and singlet oxygen, and can undergo rapid degradation during photooxidation. Adjacent to the reaction centers, in the core complex proteins, β-carotene and lutein can be found [PMID 1885603, 8444169]. Finally, the surrounding antenna complexes contain xanthophylls (lutein, violaxanthin and neoxanthin) [PMID 1885603, 8444169]. In the chromoplasts of ripening fruits and flower petals, and in the chloroplasts of senescing leaves, the carotenoids are found in membranes or in oil bodies or other structures within the stroma.

About This Pathway

The first committed step of carotenoid biosynthesis is that of the formation of 15-cis-phytoene from geranylgeranyl diphosphate. This conversion is in fact a two-step reaction catalyzed by the enzyme phytoene synthase. Phytoene is then isomerized to all-trans-phytoene and undergoes a series of desaturation reactions. The number of these reactions depends on the species and the enzyme. Some enzyme stop after two steps, some catalyze three steps, and some continue with a fourth step, resulting in the formation of all-trans-lycopene (see trans-lycopene biosynthesis I).

This pathway represents organisms that convert all-trans-phytoene to all-trans neurosporene, such as the purple non-sulfur bacteria Rhodobacter capsulatus and Cereibacter sphaeroides that produce spheroidene (see spheroidene and spheroidenone biosynthesis). This conversion proceeds via the intermediates all-trans phytofluene and all-trans-ζ-carotene. The desaturation steps use all-trans compounds.
